MapMan bin: Cell cycle organisation > DNA replication > initiation
Species: Trifolium pratense
Database: MapMan bin assignment (PLAZA 5.0)
Identifier: 13.2.2
Parent bin: Cell cycle organisation > DNA replication
Child terms with annotated genes: Cell cycle organisation > DNA replication > initiation > auxiliary factor (CDC45) (1); Cell cycle organisation > DNA replication > initiation > MCM8-9 auxiliary complex (2); Cell cycle organisation > DNA replication > initiation > CDC45-recruitment factor (MCM10) (1); Cell cycle organisation > DNA replication > initiation > replicated DNA checkpoint protein (TopBP1) (1); Cell cycle organisation > DNA replication > initiation > GINS DNA replication fork maintenance complex (9)

Cell cycle organisation > DNA replication > initiation > auxiliary factor (CDC45) (1):
TPR.G6418

Cell cycle organisation > DNA replication > initiation > MCM8-9 auxiliary complex (2):
TPR.G25250, TPR.G36915

Cell cycle organisation > DNA replication > initiation > CDC45-recruitment factor (MCM10) (1):
TPR.G38477

Cell cycle organisation > DNA replication > initiation > replicated DNA checkpoint protein (TopBP1) (1):
TPR.G19766

Cell cycle organisation > DNA replication > initiation > GINS DNA replication fork maintenance complex (9):
TPR.G13435, TPR.G1414, TPR.G1424, TPR.G16245, TPR.G18869, TPR.G25532, TPR.G27119, TPR.G2804, TPR.G30851
